TRNA-queuosine biosynthesis in Moraxella porci DSM 25326

Class: tRNA modification. Proteins placed by automatic annotation (unreviewed entries).

Member: tRNA-guanosine(34) preQ1 transglycosylase (EC 2.4.2.29). Genes: tgt (B0681_04275, A0A1T0CSX2)
  7-aminomethyl-7-carbaguanine + guanosine(34) in tRNA = 7-aminomethyl-7-carbaguanosine(34) in tRNA + guanine [RHEA:24104]
Member: S-adenosylmethionine:tRNA ribosyltransferase-isomerase (EC 2.4.99.17). Genes: queA (B0681_04280, A0A1T0CSD5)
  7-aminomethyl-7-carbaguanosine(34) in tRNA + S-adenosyl-L-methionine = epoxyqueuosine(34) in tRNA + adenine + L-methionine + 2 H(+) [RHEA:32155]
Member: epoxyqueuosine reductase (EC 1.17.99.6). Genes: queG (B0681_09370, A0A1T0CNJ7)
  epoxyqueuosine(34) in tRNA + AH2 = queuosine(34) in tRNA + A + H2O [RHEA:32159]
